Organism: Anthocerotibacter panamensis C109, genome GCF_018389385.1 (Cyanobacteriota); 1 of 1 orthologous groups of one pathway present.

- Eda, 2-keto-3-deoxy-6-phosphogluconate aldolase (COG0800; EC 4.1.2.14): IL331_RS11195 (WP_218079479.1, 193 aa)
  2-dehydro-3-deoxy-6-phospho-D-gluconate = D-glyceraldehyde 3-phosphate + pyruvate

Pathway or system: Entner-Doudoroff pathway.
